Organism: Pseudogulbenkiania ferrooxidans 2002. Proteins placed by automatic annotation (unreviewed entries).

Sub-pathway: iminoaspartate from L-aspartate (oxidase route)
Step 1 of 1: L-aspartate oxidase (EC 1.4.3.16). Genes: FuraDRAFT_3909 (B9Z972)
  L-aspartate + O2 = iminosuccinate + H2O2 [RHEA:25876]

Sub-pathway: nicotinate D-ribonucleotide from nicotinate
Step 1 of 1: nicotinate phosphoribosyltransferase (EC 6.3.4.21). Genes: FuraDRAFT_3505 (B9Z819)
  5-phospho-alpha-D-ribose 1-diphosphate + nicotinate + ATP + H2O = nicotinate beta-D-ribonucleotide + ADP + phosphate + diphosphate [RHEA:36163]

Sub-pathway: quinolinate from L-kynurenine
Step 2 of 3: kynureninase (EC 3.7.1.3). Genes: kynU (FuraDRAFT_3803, B9Z8W6)
  L-kynurenine + H2O = anthranilate + L-alanine + H(+) [RHEA:16813]
  3-hydroxy-L-kynurenine + H2O = 3-hydroxyanthranilate + L-alanine + H(+) [RHEA:25143]

Sub-pathway: nicotinate D-ribonucleotide from quinolinate
Step 1 of 1: nicotinate-nucleotide diphosphorylase (carboxylating) (EC 2.4.2.19). Genes: FuraDRAFT_2249 (B9Z4G4)
  nicotinate beta-D-ribonucleotide + CO2 + diphosphate = quinolinate + 5-phospho-alpha-D-ribose 1-diphosphate + 2 H(+) [RHEA:12733]

Sub-pathway: deamido-NAD(+) from nicotinate D-ribonucleotide
Step 1 of 1: nicotinate-nucleotide adenylyltransferase (EC 2.7.7.18). Genes: nadD (FuraDRAFT_0031, B9YY46)
  nicotinate beta-D-ribonucleotide + ATP + H(+) = deamido-NAD(+) + diphosphate [RHEA:22860]

Sub-pathway: NAD(+) from deamido-NAD(+) (L-Gln route)
Step 1 of 1: NAD(+) synthase (glutamine-hydrolyzing) (EC 6.3.5.1). Genes: nadE (FuraDRAFT_3532, B9Z846)
  deamido-NAD(+) + L-glutamine + ATP + H2O = L-glutamate + AMP + diphosphate + NAD(+) + H(+) [RHEA:24384]

Not placed at a step:
Other members. Genes: FuraDRAFT_1381 (B9Z1Z6)

Pathway: NAD(+) biosynthesis (cofactor biosynthesis) in Pseudogulbenkiania ferrooxidans 2002.
